FBXO33: predicted functional interactions
Reactome functional interaction network. Organism: Homo sapiens.

- FBXO33 has a predicted functional interaction (classifier score) with FBXL12 (0.88), KLHL15 (0.88), KLHL2 (0.92), SKP1 (0.93).